Adenosylcobalamin biosynthesis in Streptomyces kaniharaensis

Class: Cofactor biosynthesis. Proteins placed by automatic annotation (unreviewed entries).

Sub-pathway: cob(II)yrinate a,c-diamide from precorrin-2 (aerobic route)
Step 9 of 10: hydrogenobyrinic acid a,c-diamide synthase (glutamine-hydrolyzing) (EC 6.3.5.9). Genes: cobB (F7Q99_20495, A0A6N7KST5)
  hydrogenobyrinate + 2 L-glutamine + 2 ATP + 2 H2O = hydrogenobyrinate a,c-diamide + 2 L-glutamate + 2 ADP + 2 phosphate + 2 H(+) [RHEA:12544]

Sub-pathway: cob(II)yrinate a,c-diamide from sirohydrochlorin (anaerobic route)
Step 6 of 10: cobalt-precorrin-5B (C(1))-methyltransferase (EC 2.1.1.195). Genes: cbiD (F7Q99_23910, A0A6N7KXE1)
  Co-precorrin-5B + S-adenosyl-L-methionine = Co-precorrin-6A + S-adenosyl-L-homocysteine [RHEA:26285]

Sub-pathway: adenosylcobalamin from cob(II)yrinate a,c-diamide
Step 2 of 7: corrinoid adenosyltransferase (EC 2.5.1.17). Genes: F7Q99_17615 (A0A6N7KRJ4)
  2 cob(II)alamin + reduced [electron-transfer flavoprotein] + 2 ATP = 2 adenosylcob(III)alamin + 2 triphosphate + oxidized [electron-transfer flavoprotein] + 3 H(+) [RHEA:28671]
  2 cob(II)yrinate a,c diamide + reduced [electron-transfer flavoprotein] + 2 ATP = 2 adenosylcob(III)yrinate a,c-diamide + 2 triphosphate + oxidized [electron-transfer flavoprotein] + 3 H(+) [RHEA:11528]
Step 5 of 7: adenosylcobinamide-phosphate guanylyltransferase (EC 2.7.7.62); adenosylcobinamide kinase (EC 2.7.1.156). Genes: cobU (F7Q99_06385, A0A6N7KMX9)
  adenosylcob(III)inamide phosphate + GTP + H(+) = adenosylcob(III)inamide-GDP + diphosphate [RHEA:22712]
  adenosylcob(III)inamide + GTP = adenosylcob(III)inamide phosphate + GDP + H(+) [RHEA:15765]
  adenosylcob(III)inamide + ATP = adenosylcob(III)inamide phosphate + ADP + H(+) [RHEA:15769]
Step 7 of 7: adenosylcobinamide-GDP ribazoletransferase (EC 2.7.8.26). Genes: cobS (F7Q99_06395, A0A6N7KKN0)
  alpha-ribazole 5'-phosphate + adenosylcob(III)inamide-GDP = adenosylcob(III)alamin 5'-phosphate + GMP + H(+) [RHEA:23560]
  alpha-ribazole + adenosylcob(III)inamide-GDP = adenosylcob(III)alamin + GMP + H(+) [RHEA:16049]

Not placed at a step:
Other members. Genes: cbiE (F7Q99_03900, A0A6N7KLX1), cobM (F7Q99_23925, A0A6N7KUA7), F7Q99_23895 (A0A6N7KUE9), F7Q99_23920 (A0A6N7KUV6), cobD (F7Q99_20515, A0A6N7KX62), F7Q99_23900 (A0A6N7KXZ9), cobQ (F7Q99_20510, A0A6N7KYC3), cbiE (F7Q99_23930, A0A6N7L0A4)
